MapMan bin: Vesicle trafficking > post-Golgi trafficking > target membrane fusion > regulation
Species: Allium sativum
Database: MapMan bin assignment (PLAZA 5.0)
Identifier: 22.3.5.2
Parent bin: Vesicle trafficking > post-Golgi trafficking > target membrane fusion
Child terms with annotated genes: Vesicle trafficking > post-Golgi trafficking > target membrane fusion > regulation > regulatory protein (VPS45) (3); Vesicle trafficking > post-Golgi trafficking > target membrane fusion > regulation > tethering factor (TNO1) (1); Vesicle trafficking > post-Golgi trafficking > target membrane fusion > regulation > regulatory protein (TMS) (4); Vesicle trafficking > post-Golgi trafficking > target membrane fusion > regulation > regulatory ATPase (NSF/SEC18) (1); Vesicle trafficking > post-Golgi trafficking > target membrane fusion > regulation > regulatory protein (alpha-SNAP/SEC17) (3)

Vesicle trafficking > post-Golgi trafficking > target membrane fusion > regulation > regulatory protein (VPS45) (3):
Asa5G02789, Asa5G02788, Asa7G01517

Vesicle trafficking > post-Golgi trafficking > target membrane fusion > regulation > tethering factor (TNO1) (1):
Asa5G01512

Vesicle trafficking > post-Golgi trafficking > target membrane fusion > regulation > regulatory protein (TMS) (4):
Asa2G01046, Asa2G02890, Asa4G00438, Asa7G03441

Vesicle trafficking > post-Golgi trafficking > target membrane fusion > regulation > regulatory ATPase (NSF/SEC18) (1):
Asa4G01496

Vesicle trafficking > post-Golgi trafficking > target membrane fusion > regulation > regulatory protein (alpha-SNAP/SEC17) (3):
Asa0G04460, Asa2G02341, Asa7G00060
